S-adenosylmethioninamine biosynthesis in Beauveria brongniartii RCEF 3172

Class: Amine and polyamine biosynthesis. Proteins placed by automatic annotation (unreviewed entries).

Other members. Genes: BBO_08506 (A0A166XIK4)
